Chaetoceros_gracilis (zimmermann-kogadeeva-group/Practical_Metabolic_modelling): Transport chloroplast, Transport extracellular
Organism: Chaetoceros neogracilis
3 reactions.
The model file names no subsystems; reactions are grouped by the subsystem or pathway that their identifiers have in BiGG, VMH, KEGG or MetaCyc, so a group may be only a fragment of its pathway.

1. nitrite transport in via proton symport
   H+ [extracellular space] + Nitrite [extracellular space] <-> H+ [cytosol] + Nitrite [cytosol]

2. ExchangeSeed-MG+2
   Magnesium cation [cytosol] <-> Magnesium cation [extracellular space]

3. Amino acid transporter his_L extracellular
   L Histidine [extracellular space] + H+ [extracellular space] <-> L-Histidine [cytosol] + H+ [cytosol]